Glyoxylate and dicarboxylate metabolism in Enterobacter ludwigii UW5
Subsystem of AGORA2 Enterobacter ludwigii UW5, a genome-scale metabolic model of Enterobacter ludwigii UW5, version 2.01. It holds 7 reactions and 16 genes.

1. Formate Dehydrogenase (FDH), EC 1.2.1.2
   Formate + NAD+ => CO2 + NADH  (cytosol)
   Genes: Enterobacter_ludwigii_UW5__.RAST.CDS.2817 or (Enterobacter_ludwigii_UW5__.RAST.CDS.2820 or Enterobacter_ludwigii_UW5__.RAST.CDS.2819) or Enterobacter_ludwigii_UW5__.RAST.CDS.2818 or Enterobacter_ludwigii_UW5__.RAST.CDS.3141 or (Enterobacter_ludwigii_UW5__.RAST.CDS.333 or Enterobacter_ludwigii_UW5__.RAST.CDS.334) or Enterobacter_ludwigii_UW5__.RAST.CDS.336 or Enterobacter_ludwigii_UW5__.RAST.CDS.335 or Enterobacter_ludwigii_UW5__.RAST.CDS.332

2. Glyoxylate synthase, reversible (GLXS), EC 2.3.3.9
   CoA + H+ + L-malate <=> Acetyl-CoA + glyoxylate + H2O  (cytosol)
   Genes: Enterobacter_ludwigii_UW5__.RAST.CDS.638

3. Glyoxylate Oxidase (GLXO1)
   glyoxylate + H2O + NAD+ => 2 H+ + NADH + oxalate(2-)  (cytosol)
   Genes: Enterobacter_ludwigii_UW5__.RAST.CDS.933 or Enterobacter_ludwigii_UW5__.RAST.CDS.4254

4. lacaldehyde reductase (S-propane-1,2-diol forming) (LCARS), EC 1.1.1.77
   H+ + (S)-lactaldehyde + NADH <=> (S)-propane-1,2-diol + NAD+  (cytosol)
   Genes: Enterobacter_ludwigii_UW5__.RAST.CDS.3297

5. Phosphoglycolate Phosphatase (PGLYCP), EC 3.1.3.18
   2-phosphonatoglycolate(3-) + H2O => glycolate + phosphate  (cytosol)
   Genes: Enterobacter_ludwigii_UW5__.RAST.CDS.43

6. tartronate semialdehyde reductase irreversible (TRSAR)
   2-Hydroxy-3-oxopropanoate + H+ + NADH => D-glycerate + NAD+  (cytosol)
   Genes: Enterobacter_ludwigii_UW5__.RAST.CDS.4466

7. tartronate semialdehyde reductase, NADP (TRSARry), EC 1.1.1.60
   2-Hydroxy-3-oxopropanoate + H+ + NADPH <=> D-glycerate + NADP+  (cytosol)
   Genes: Enterobacter_ludwigii_UW5__.RAST.CDS.4466

Genes: Enterobacter_ludwigii_UW5__.RAST.CDS.2817, Enterobacter_ludwigii_UW5__.RAST.CDS.2820, Enterobacter_ludwigii_UW5__.RAST.CDS.2819, Enterobacter_ludwigii_UW5__.RAST.CDS.2818, Enterobacter_ludwigii_UW5__.RAST.CDS.3141, Enterobacter_ludwigii_UW5__.RAST.CDS.333, Enterobacter_ludwigii_UW5__.RAST.CDS.334, Enterobacter_ludwigii_UW5__.RAST.CDS.336, Enterobacter_ludwigii_UW5__.RAST.CDS.335, Enterobacter_ludwigii_UW5__.RAST.CDS.332, Enterobacter_ludwigii_UW5__.RAST.CDS.933, Enterobacter_ludwigii_UW5__.RAST.CDS.4254, Enterobacter_ludwigii_UW5__.RAST.CDS.638, Enterobacter_ludwigii_UW5__.RAST.CDS.3297, Enterobacter_ludwigii_UW5__.RAST.CDS.43, Enterobacter_ludwigii_UW5__.RAST.CDS.4466